# Inositol phosphate metabolism - Borreliella sinica
KEGG pathway bsin00562
Organism: Borreliella sinica (Prokaryotes > Bacteria > Spirochaetota > Borreliella)
Derived from the reference map by orthology, which does not show that the pathway is active here.
Only part of this genome's gene assignments is listed here.
Class: Metabolism > Carbohydrate metabolism

[Reactions]
* Glycerone phosphate => D-Glyceraldehyde 3-phosphate. D-Glyceraldehyde 3-phosphate <=> Glycerone phosphate (R01015, EC 5.3.1.1). Catalysed by triosephosphate isomerase (TIM): tpiA (QIA41_04005).
